Cytoskeleton in muscle cells - Penicillium oxalicum
KEGG pathway pou04820
Organism: Penicillium oxalicum (Eukaryotes > Fungi > Ascomycetes > Eurotiomycetes)
Genes are placed on KEGG's reference pathway by orthology. The organism may not use every step.
Only part of this genome's gene assignments is listed here.
Class: Cellular Processes > Cell motility

[Genes]
- POX_d05917: AMP deaminase [K01490; EC 3.5.4.6]
- POX_b03476: hypothetical protein [K01539; EC 7.2.2.13]
- POX_f08282: hypothetical protein [K01539; EC 7.2.2.13]
- POX_c04778: Enolase [K01689; EC 4.2.1.11]
- POX_e06583: Enolase [K01689; EC 4.2.1.11]
- POX_e07296: F-actin-capping protein subunit alpha [K10364]
